Organism: Flavobacterium aquicola. Proteins placed by automatic annotation (unreviewed entries).

Sub-pathway: glycine from L-serine
Step 1 of 1: glycine hydroxymethyltransferase (EC 2.1.2.1). Genes: glyA (C8P67_10250, A0A3E0ERR2)
  (6R)-5,10-methylene-5,6,7,8-tetrahydrofolate + glycine + H2O = (6S)-5,6,7,8-tetrahydrofolate + L-serine [RHEA:15481]

Pathway: glycine biosynthesis (amino-acid biosynthesis) in Flavobacterium aquicola.
